Organism: Parvibaculum lavamentivorans DS-1. Proteins placed by automatic annotation (unreviewed entries).

Sub-pathway: adenosylcobalamin from cob(II)yrinate a,c-diamide
Step 2 of 7: corrinoid adenosyltransferase (EC 2.5.1.17). Genes: Plav_1609 (A7HTJ5)
  2 cob(II)alamin + reduced [electron-transfer flavoprotein] + 2 ATP = 2 adenosylcob(III)alamin + 2 triphosphate + oxidized [electron-transfer flavoprotein] + 3 H(+) [RHEA:28671]
  2 cob(II)yrinate a,c diamide + reduced [electron-transfer flavoprotein] + 2 ATP = 2 adenosylcob(III)yrinate a,c-diamide + 2 triphosphate + oxidized [electron-transfer flavoprotein] + 3 H(+) [RHEA:11528]

Pathway: adenosylcobalamin biosynthesis (cofactor biosynthesis) in Parvibaculum lavamentivorans DS-1.
